Pathway: Propanoate metabolism - Fusobacterium nucleatum subsp. nucleatum ATCC 25586
KEGG pathway fnu00640
Organism: Fusobacterium nucleatum subsp. nucleatum ATCC 25586 (Prokaryotes > Bacteria > Fusobacteriota > Fusobacterium)
Derived from the reference map by orthology, which does not show that the pathway is active here.
Class: Metabolism > Carbohydrate metabolism

[Reactions]
- Propanoyl-CoA <=> Propenoyl-CoA. Electron-transferring flavoprotein + Propanoyl-CoA <=> Reduced electron-transferring flavoprotein + Propenoyl-CoA (R04432, EC 1.3.8.1). Catalysed by butyryl-CoA dehydrogenase: FN1535, FN1424, FN0783.
- Propanoyl phosphate <=> Propanoyl-CoA. Propanoyl-CoA + Orthophosphate <=> Propanoyl phosphate + CoA (R00921, EC 2.3.1.8). Catalysed by phosphate acetyltransferase: FN1172.
- 2-Oxobutanoate <=> Propanoyl-CoA. 2-Oxobutanoate + CoA <=> Propanoyl-CoA + Formate (R06987, EC 2.3.1.54). Catalysed by formate C-acetyltransferase: FN0262.
- Propanoate <=> Propanoyl-CoA. Acetyl-CoA + Propanoate <=> Acetate + Propanoyl-CoA (R00928, EC 2.8.3.1). Catalysed by propionate CoA-transferase: FN0814.
- Propanoate <=> Propanoyl phosphate. ATP + Propanoate <=> ADP + Propanoyl phosphate (R01353, EC 2.7.2.1). Catalysed by acetate kinase: FN1171.
- Acetyl-CoA => Malonyl-CoA. ATP + Acetyl-CoA + HCO3- <=> ADP + Orthophosphate + Malonyl-CoA (R00742, EC 6.4.1.2). Catalysed by acetyl-CoA carboxylase carboxyl transferase subunit alpha: FN0409; acetyl-CoA carboxylase carboxyl transferase subunit beta: FN0408.
- 2-Hydroxybutanoic acid <=> 2-Oxobutanoate. 2-Hydroxybutanoic acid + NAD+ <=> 2-Oxobutanoate + NADH + H+ (R01000, EC 1.1.1.27). Catalysed by L-lactate dehydrogenase: FN1169.
- (S)-Lactate <=> Lactoyl-CoA. Lactoyl-CoA + Propanoate <=> (S)-Lactate + Propanoyl-CoA (R01449, EC 2.8.3.1). Catalysed by propionate CoA-transferase: FN0814.

[Compounds on the reference map, across all species]
Acetyl-CoA; Succinate; Thiamin diphosphate; Malonyl-CoA; Succinyl-CoA; beta-Alanine; Propanoyl-CoA; 2-Oxobutanoate; Glycerone phosphate; Propanoate; (S)-Lactate; 3-Oxopropanoate; (S)-Lactaldehyde; Propanal; Acrylic acid; Methylglyoxal; Propane-1,2-diol; (S)-Methylmalonyl-CoA; Propynoate; Lactoyl-CoA; Propenoyl-CoA; 3-Hydroxypropanoate; (R)-Methylmalonyl-CoA; Methylmalonate; 2-Methylcitrate; beta-Alanyl-CoA; Propanoyl phosphate; (Z)-But-2-ene-1,2,3-tricarboxylate; (2S,3R)-3-Hydroxybutane-1,2,3-tricarboxylate; Hydroxyacetone; 3-Hydroxypropionyl-CoA; Propane-1-ol; Propionyladenylate; 2-Hydroxybutanoic acid; 3-Oxopropionyl-CoA; (S)-Methylmalonate semialdehyde; Enzyme N6-(lipoyl)lysine; Enzyme N6-(dihydrolipoyl)lysine; 2-(alpha-Hydroxypropyl)thiamine diphosphate; Enzyme N6-(S-propyldihydrolipoyl)lysine; 2-Methyl-trans-aconitate

[Related pathways]
- Glycolysis / Gluconeogenesis; Citrate cycle (TCA cycle); Glycine, serine and threonine metabolism; Cysteine and methionine metabolism; Valine, leucine and isoleucine degradation; beta-Alanine metabolism; Pyruvate metabolism; Pantothenate and CoA biosynthesis
